Organism: Rattus norvegicus (translated from human by orthology)
Evidence: text mining, prediction, high-throughput screens or automatic expansion of pathway diagrams; not curated as such by hand

Text-mined or predicted regulation:
- A6KPY2 induces transcription of [this gene product] [GEREDB; PMID 18480125]
- Transcription factors without a cited paper, each regulates transcription of [this gene product]: A0A8I5ZMQ8, A6IHU9, Egr1, Ets1, Fos, Foxa1, Gata2, Hnf4a, Mitf, Runx1, Tfap2c, Zfp263 [PAZAR, DoRothEA confidence D]; Tp53 [HOCOMOCO, PAZAR, DoRothEA confidence C]

Target: Myom2
Identifier: A0A8I6AC90